Pyrimidine biosynthesis in Rhodoluna lacicola MWH-Ta8

Genome GCF_000699505.1 (Actinomycetota); 9 of 10 orthologous groups present.

- PyrB, Asparta (COG0540; Hte carbamoyltransferase, catalytic subunit): RHOLA_RS03665 (WP_038502417.1, 319 aa)
- AllB, Dihydroorotase (COG0044; EC 3.5.2.3): RHOLA_RS03670 (WP_038502419.1, 431 aa)
  (S)-dihydroorotate + H2O = N-carbamoyl-L-aspartate + H(+)
- PyrD, Dihydroorotate dehydrogenase (COG0167; EC 1.3.5.2): RHOLA_RS04205 (WP_038502555.1, 341 aa)
  (S)-dihydroorotate + a quinone = orotate + a quinol
- PyrE, Orotate phosphoribosyltransferase (COG0461; EC 2.4.2.10): RHOLA_RS06715 (WP_038503371.1, 187 aa)
  orotidine 5'-phosphate + diphosphate = orotate + 5-phospho-alpha-D-ribose 1-diphosphate
- PyrF, Orotidine-5'-phosphate decarboxylase (COG0284; EC 4.1.1.23): RHOLA_RS03690 (WP_051636252.1, 285 aa)
  orotidine 5'-phosphate + H(+) = UMP + CO2
- Adk, Adenylate kinase (COG0563; EC 2.7.4.3): RHOLA_RS06065 (WP_038503155.1, 193 aa)
  AMP + ATP = 2 ADP
- PyrH, Uridylate kinase (COG0528; EC 2.7.4.22): RHOLA_RS02595 (WP_038502161.1, 236 aa)
  UMP + ATP = UDP + ADP
- Ndk, Nucleoside diphosphate kinase (COG0105; EC 2.7.4.6): RHOLA_RS02910 (WP_038502227.1, 136 aa)
  (1) a ribonucleoside 5'-diphosphate + ATP = a ribonucleoside 5'-triphosphate + ADP. (2) a 2'-deoxyribonucleoside 5'-diphosphate + ATP = a 2'-deoxyribonucleoside 5'-triphosphate + ADP
- PyrG, CTP synthase (UTP-ammonia lyase) (COG0504; EC 6.3.4.2): RHOLA_RS04460 (WP_038502649.1, 560 aa)
  UTP + L-glutamine + ATP + H2O = CTP + L-glutamate + ADP + phosphate + 2 H(+)
Not found in this genome: PyrC (COG0418)
